L-phenylalanine biosynthesis in Cocleimonas flava

Class: Amino-acid biosynthesis. Proteins placed by automatic annotation (unreviewed entries).

Sub-pathway: phenylpyruvate from prephenate
Step 1 of 1: prephenate dehydratase (EC 4.2.1.51); chorismate mutase (EC 5.4.99.5). Genes: EV695_1442 (A0A4R1F312)
  prephenate + H(+) = 3-phenylpyruvate + CO2 + H2O [RHEA:21648]
  chorismate = prephenate [RHEA:13897]
